Organism: Schrenkiella parvula
Source: MapMan bin assignment (PLAZA 5.0)

Genes assigned to this bin (1):
- Sp7g36180

MapMan bin: Photosynthesis > photophosphorylation > chlororespiration > NADH dehydrogenase-like (NDH) complex > lumen subcomplex L > component PnsL4
Identifier: 1.1.8.1.4.4
Parent bin: Photosynthesis > photophosphorylation > chlororespiration > NADH dehydrogenase-like (NDH) complex > lumen subcomplex L
